AGORA2 Enterococcus mundtii QU 25: Reactions with no subsystem
Organism: Enterococcus mundtii QU 25
5 reactions and 6 genes.

1. ATP synthase (four protons for one ATP), EC 3.6.3.14
   ADP [cytosol] + 4 H+ [extracellular space] + phosphate [cytosol] => ATP [cytosol] + H2O [cytosol] + 3 H+ [cytosol]
   Genes: EMQU_RS09705 and unknown gene and EMQU_RS09700 and unknown gene and EMQU_RS09695 and unknown gene and EMQU_RS09710 and unknown gene and EMQU_RS09715

2. NADH dehydrogenase (menaquinone-8 & 0 protons), EC 1.6.5.3
   H+ + Menaquinone 8 + NADH => Menaquinol 8 + NAD+  (cytosol)
   Genes: EMQU_RS08775

3. NADH dehydrogenase (ubiquinone-8 ), EC 1.6.5.3
   H+ + NADH + Ubiquinone-8 => NAD+ + Ubiquinol-8  (cytosol)
   Genes: EMQU_RS08775

4. NADH dehydrogenase (demethylmenaquinone-8 & 0 protons), EC 1.6.5.3
   2-Demethylmenaquinone 8 + H+ + NADH => 2-Demethylmenaquinol 8 + NAD+  (cytosol)
   Genes: EMQU_RS08775

5. bio1
   0.0079397 10-Formyltetrahydrofolate + 0.0079397 2-Demethylmenaquinone 8 + 0.0079397 5-Methyltetrahydrofolate + 0.0079397 acyl carrier protein + 0.0018061 Peptidoglycan polymer (n subunits) + 0.0079397 Adenosylcobalamin + 0.0018061 Anteisoheptadecanoyllipoteichoic acid (n=24), linked, unsubstituted + 0.0018061 Anteisoheptadecanoyllipoteichoic acid (n=24), linked, N-acetyl-D-glucosamine + 0.0018061 Anteisoheptadecanoyllipoteichoic acid (n=24), linked, D-alanine substituted + 0.0018061 Anteisoheptadecanoyllipoteichoic acid (n=24), linked, glucose substituted + 0.26756 L-alanine + 0.0079397 S-Adenosyl-L-methionine + 0.1934 L-arginine + 0.14833 L-asparagine + 0.14833 L-aspartate + 41.2914 ATP + 0.0079397 calcium(2+) + 0.0079397 Chloride + 0.0085871 cardiolipin (tetraoctadecanoyl, n-C18:0) + 0.0085871 cardiolipin (14-methyl-hexadecanoyl, anteiso-C17) + 0.0085871 cardiolipin (15-methyl-hexadecanoyl, iso-C17) + 0.0079397 CoA + 0.0079397 Co2+ + 0.026124 CTP + 0.0079397 Cu2+ + 0.056954 L-cysteine + 0.016583 dATP + 0.010294 dCTP + 0.010294 dGTP + DNA replication + 0.016583 dTTP + 0.0079397 FAD + 0.0079397 Fe2+ + 0.0079397 Fe3+ + 0.261 L-glutamine + 0.261 L-glutamate + 0.40933 Glycine + 0.0018061 glycerol teichoic acid (n=45), linked, unsubstituted + 0.0018061 glycerol teichoic acid (n=45), linked, D-ala substituted + 0.0018061 glycerol teichoic acid (n=45), linked, glucose substituted + 0.0079397 Reduced glutathione + 0.042403 GTP + 41.257 H+ + 0.081948 L-histidine + 0.0018061 Isoheptadecanoyllipoteichoic acid (n=24), linked, unsubstituted + 0.0018061 Isoheptadecanoyllipoteichoic acid (n=24), linked, N-acetyl-D-glucosamine + 0.0018061 Isoheptadecanoyllipoteichoic acid (n=24), linked, D-alanine substituted + 0.0018061 Isoheptadecanoyllipoteichoic acid (n=24), linked, glucose substituted + 0.27043 L-isoleucine + 0.0079397 potassium + 0.34746 L-leucine + 0.3237 L-lysine + 0.1135 L-methionine + 0.0079397 magnesium + 0.0079397 Mn2+ + 0.0079397 Menaquinone 8 + 0.0079397 NAD+ + 0.0079397 NADP+ + 0.0085871 phosphatidylethanolamine (dioctadecanoyl, n-C18:0) + 0.0085871 Phosphatidylethanolamine (14-methyl-hexadecanoyl, anteiso-C17) + 0.0085871 Phosphatidylethanolamine (15-methyl-hexadecanoyl, iso-C17) + 0.0085871 Phosphatidylglycerol (dioctadecanoyl, n-C18:0) + 0.0085871 Phosphatidylglycerol (14-methyl-hexadecanoyl, anteiso-C17) + 0.0085871 Phosphatidylglycerol (15-methyl-hexadecanoyl, iso-C17) + 0.17619 L-phenylalanine + 0.0079397 Protoheme + 0.16103 L-proline + Protein biosynthesis + 0.0079397 Putrescine + 0.0079397 Pyridoxal 5-phosphate + 0.0079397 Ubiquinone-8 + 0.0079397 Riboflavin + RNA transcription + 0.21675 L-serine + 0.0079397 Siroheme + 0.0079397 sulfate + 0.0079397 Spermidine + 0.0018061 Stearoyllipoteichoic acid (n=24), linked, unsubstituted + 0.0018061 Stearoyllipoteichoic acid (n=24), linked, N-acetyl-D-glucosamine + 0.0018061 Stearoyllipoteichoic acid (n=24), linked, D-alanine substituted + 0.0018061 Stearoyllipoteichoic acid (n=24), linked, glucose substituted + 0.0018061 minor teichoic acid (acetylgalactosamine glucose phosphate, n=30) + 0.0079397 5,6,7,8-Tetrahydrofolate + 0.0079397 Thiamine diphosphate + 0.18684 L-threonine + 0.054496 L-tryptophan + 0.11104 L-tyrosine + 0.0018061 Undecaprenyl diphosphate + 0.028225 UTP + 0.30772 L-valine + 0.0079397 Zinc => 0.0072242 Peptidoglycan polymer (n-1 subunits) + 41.257 ADP + 0.0079397 apoprotein + Produced biomass + 0.0079397 Cobinamide + 0.0079397 5,6-Dimethylbenzimidazole + 45.354 H2O + 41.2491 phosphate + 0.1849 Diphosphate  (cytosol)

Genes: EMQU_RS09705, EMQU_RS09700, EMQU_RS09695, EMQU_RS09710, EMQU_RS09715, EMQU_RS08775